# ZNF598
Organism: Homo sapiens
Evidence: text mining, prediction, high-throughput screens or automatic expansion of pathway diagrams; not curated as such by hand
Identifier: Q86UK7
Protein name: E3 ubiquitin-protein ligase ZNF598

Text-mined or predicted regulation:
1. EGF (Pro-epidermal growth factor) acts on ZNF598 [BEL-Large-Corpus; PMID 17081983]
2. HIF1A (Hypoxia-inducible factor 1-alpha) regulates transcription of ZNF598 [HTRIdb, PAZAR, DoRothEA confidence D; PMID 19828020]
3. Transcription factors without a cited paper, each regulates transcription of ZNF598: CEBPA, CTCF, ETS1, FOXA1, FOXP1, TFAP2C [PAZAR, DoRothEA confidence D]; E2F4 [ARACNe-GTEx, PAZAR, DoRothEA confidence D]; KLF1 [ReMap, DoRothEA confidence D]; MYC [ENCODE-proximal]; SP2 [ENCODE-proximal, ReMap, DoRothEA confidence D]
4. Phosphorylation at Tyr289 by EGF [BEL-Large-Corpus; PMID 17081983]